One subsystem of AGORA2 Acinetobacter nosocomialis WC 487, a genome-scale metabolic model of Acinetobacter nosocomialis WC 487, version 2.01: 23 reactions and 9 genes.

1. Aminodeoxyfutalosine deaminase
   6-Amino-6-deoxyfutalosine + H2O → Futalosinate + Ammonium  (cytosol)
   Genes: 903917.3.2083.peg

2. Futalosine hydrolase
   Futalosinate + H2O → Dehypoxanthine futalosinate + Hypoxanthine  (cytosol)
   Genes: 903917.3.2083.peg

3. Aminodeoxyfutalosine nucleosidase
   6-Amino-6-deoxyfutalosine + H2O → Adenine + Dehypoxanthine futalosinate + H+  (cytosol)
   Genes: 903917.3.2083.peg

4. S-adenosylmethione:2-demthylmenaquinone methyltransferase (menaquinone 8)
   2-Demethylmenaquinone 8 + S-Adenosyl-L-methionine ⇌ S-Adenosyl-L-homocysteine + H+ + Menaquinone 8  (cytosol)
   Genes: 903917.3.2825.peg

5. 3-demethylubiquinone-9 3-o-methyltransferase, EC 2.1.1.64
   S-Adenosyl-L-methionine + 2-Octaprenyl-3-methyl-5-hydroxy-6-methoxy-1,4-benzoquinone ⇌ S-Adenosyl-L-homocysteine + Ubiquinone-8  (cytosol)
   Genes: 903917.3.1605_11.peg

6. Chorismate pyruvate lyase, EC 4.1.3.40
   chorismate → 4-hydroxybenzoate + Pyruvate  (cytosol)
   Genes: 903917.3.405_1.peg

7. Hydroxybenzoate octaprenyltransferase, EC 2.5.1.39
   4-hydroxybenzoate + all-trans-Octaprenyl diphosphate → 3-Octaprenyl-4-hydroxybenzoate + Diphosphate  (cytosol)
   Genes: 903917.3.404_4.peg

8. Octaprenyl-hydroxybenzoate decarboxylase, EC 4.1.1.-
   3-Octaprenyl-4-hydroxybenzoate + H+ → 2-Octaprenylphenol + CO2  (cytosol)
   Genes: 903917.3.2829_7.peg

9. R04987, EC 1.14.13.-
   2-Octaprenylphenol + H+ + NADPH + O2 → 2-Octaprenyl-6-hydroxyphenol + H2O + NADP+  (cytosol)
   Genes: 903917.3.2432.peg

10. 2-octaprenyl-6-hydroxyphenol methylase, EC 2.1.1.222, 2.1.1.64
   2-Octaprenyl-6-hydroxyphenol + S-Adenosyl-L-methionine → 2-Octaprenyl-6-methoxyphenol + S-Adenosyl-L-homocysteine + H+  (cytosol)
   Genes: 903917.3.1605_11.peg

11. 2-octaprenyl-6-methoxyphenol hydroxylase, EC 1.14.13.-
   2-Octaprenyl-6-methoxyphenol + O2 → 2-Octaprenyl-6-methoxy-1,4-benzoquinone + H2O  (cytosol)
   Genes: 903917.3.2433.peg

12. 2-octaprenyl-6-methoxyphenol hydroxylase (anaerobic), EC 1.14.13.-
   2-Octaprenyl-6-methoxyphenol + 2 ATP + 3 H2O + NAD+ → 2-Octaprenyl-6-methoxy-1,4-benzoquinol + 2 ADP + 3 H+ + NADH + 2 phosphate  (cytosol)

13. 2-Octaprenyl-6-methoxy-benzoquinol methylase, EC 2.1.1.201
   2-Octaprenyl-6-methoxy-1,4-benzoquinol + S-Adenosyl-L-methionine → 2-Octaprenyl-3-methyl-6-methoxy- 1,4-benzoquinol + S-Adenosyl-L-homocysteine + H+  (cytosol)

14. 2-Octaprenyl-3-methyl-6-methoxy-1,4-benzoquinol hydroxylase (anaerobic), EC 1.14.13.-
   2-Octaprenyl-3-methyl-6-methoxy- 1,4-benzoquinol + 2 ATP + 3 H2O + NAD+ → 2-Octaprenyl-3-methyl-5-hydroxy-6-methoxy-1,4-benzoquinol + 2 ADP + 3 H+ + NADH + 2 phosphate  (cytosol)

15. 3-Dimethylubiquinonol 3-methyltransferase, EC 2.1.1.64
   2-Octaprenyl-3-methyl-5-hydroxy-6-methoxy-1,4-benzoquinol + S-Adenosyl-L-methionine → S-Adenosyl-L-homocysteine + H+ + Ubiquinol-8  (cytosol)

16. 2-Octaprenylphenol hydroxylase (anaerobic)
   2-Octaprenylphenol + 2 ATP + 3 H2O + NAD+ → 2-Octaprenyl-6-hydroxyphenol + 2 ADP + 3 H+ + NADH + 2 phosphate  (cytosol)

17. 2 succinyl 6 hydroxy 2 4 cyclohexadiene 1 carboxylate synthase, EC 4.2.99.20, 2.2.1.9
   2-Oxoglutarate + H+ + Isochorismate ⇌ 2-Succinyl-6-hydroxy-2,4-cyclohexadiene-1-carboxylate + CO2 + Pyruvate  (cytosol)

18. O-succinylbenzoate-CoA synthase, EC 4.2.1.-
   2-Succinyl-6-hydroxy-2,4-cyclohexadiene-1-carboxylate → H2O + o-Succinylbenzoate  (cytosol)

19. o-succinylbenzoate-CoA ligase, EC 6.2.1.26
   ATP + CoA + o-Succinylbenzoate → AMP + Diphosphate + O-Succinylbenzoyl-CoA  (cytosol)

20. naphthoate synthase, EC 4.1.3.36
   O-Succinylbenzoyl-CoA → CoA + 1,4-Dihydroxy-2-naphthoate  (cytosol)

21. 1,4-dihydroxy-2-naphthoate octaprenyltransferase, EC 2.5.1.74
   1,4-Dihydroxy-2-naphthoate + H+ + all-trans-Octaprenyl diphosphate → 2-Demethylmenaquinol 8 + CO2 + Diphosphate  (cytosol)

22. S-adenosylmethione:2-demthylmenaquinole methyltransferase (menaquinone 8), EC 2.1.1.163
   2-Demethylmenaquinol 8 + S-Adenosyl-L-methionine → S-Adenosyl-L-homocysteine + H+ + Menaquinol 8  (cytosol)

23. isochorismate synthase, EC 5.4.99.6
   chorismate ⇌ Isochorismate  (cytosol)
   Genes: Acinetobacter_nosocomialis_WC_487__.RAST.CDS.1758

Subsystem: Ubiquinone and other terpenoid-quinone biosynthesis